MapMan bin: Cell wall organisation > cell wall proteins > hydroxyproline-rich glycoprotein activities > extensin activities > extensin glycosylation > extensin beta-1,2-arabinosyltransferase
Species: Triticum aestivum
Database: MapMan bin assignment (PLAZA 5.0)
Identifier: 21.4.1.3.3.2
Parent bin: Cell wall organisation > cell wall proteins > hydroxyproline-rich glycoprotein activities > extensin activities > extensin glycosylation

Genes assigned to this bin (3):
- LOC123052243 (arabinosyltransferase RRA2)
- LOC123188154 (arabinosyltransferase RRA2)
- LOC123044388 (arabinosyltransferase RRA3)
